A KEGG organism pathway
Organism: Anaerocellum diazotrophicum (Prokaryotes > Bacteria > other Bacillota > Caldicellulosiruptor)
The steps and any description are KEGG's general ones. This genome's genes are matched to them by orthology.
Only part of this genome's gene assignments is listed here.

## Interactions and regulation (reference wiring, genes placed by orthology)
* cheA_1/cheA_2 activates cheB/CaldiYA01_16700 [cheB] by phosphorylation.
* cheB/CaldiYA01_16700 [cheB] activates and inhibits mcp4 by demethylation.
* mcp4 activates cheA_1/cheA_2.
* cheR activates and inhibits mcp4 by methylation.
* cheC44H binds cheD.
* cheD activates mcp4.
* The complex of fliY + fliG acts indirectly on the complex of CaldiYA01_14380 [motA] + CaldiYA01_14370 [motB].
* D-Ribose activates CaldiYA01_03440 [rbsB].
* D-Galactose activates CaldiYA01_01050 [mglB].

## Genes
* cheR (CaldiYA01_16390): chemotaxis protein methyltransferase [K00575; EC 2.1.1.80]
* fliG (CaldiYA01_04200): flagellar motor switch protein FliG [K02410]
* fliY (CaldiYA01_04330): flagellar motor switch protein FliN [K02417]
* CaldiYA01_14380: motility protein A [K02556]
* CaldiYA01_14370: hypothetical protein [K02557]
* mcp4 (CaldiYA01_13760): methyl-accepting chemotaxis protein 4 [K03406]
* cheA_1 (CaldiYA01_04440): chemotaxis protein CheA [K03407; EC 2.7.13.3]
* cheA_2 (CaldiYA01_07650): chemotaxis protein CheA [K03407; EC 2.7.13.3]
* cheX (CaldiYA01_04590): chemotaxis protein CheX [K03409]
* cheC44H (CaldiYA01_04460): chemotaxis protein CheC [K03410]
* cheD (CaldiYA01_04470): putative chemoreceptor glutamine deamidase CheD [K03411; EC 3.5.1.44]
* CaldiYA01_16700: chemotaxis response regulator protein-glutamate methylesterase [K03412; EC 3.1.1.61, 3.5.1.44]
* cheB (CaldiYA01_21130): chemotaxis response regulator protein-glutamate methylesterase [K03412; EC 3.1.1.61, 3.5.1.44]
* CaldiYA01_03440: sugar ABC transporter substrate-binding protein [K10439]
* CaldiYA01_01050: galactose ABC transporter substrate-binding protein [K10540]

Name of this pathway: Bacterial chemotaxis - Anaerocellum diazotrophicum
KEGG pathway cdia02030
Class: Cellular Processes > Cell motility
